RNA processing > RNA modification > tRNA methylation > tRNA guanosine-methyltransferase (TRM5)
Lupinus albus, MapMan bin assignment (PLAZA 5.0)

Identifier: 16.5.7.10
Parent bin: RNA processing > RNA modification > tRNA methylation

Genes assigned to this bin (3):
- Lalb_Chr08g0235011
- Lalb_Chr21g0316611
- Lalb_Chr01g0017111
